Hopanoid biosynthesis in Streptomyces inhibens

Class: Secondary metabolite biosynthesis. Proteins placed by automatic annotation (unreviewed entries).

Other members. Genes: shc (DY245_01730, A0A371QB63)
